Protein biosynthesis > organelle machinery > plastidial ribosome > large ribosomal subunit proteome > component psRPL3
Tripterygium wilfordii, MapMan bin assignment (PLAZA 5.0)

Identifier: 17.7.2.1.3
Parent bin: Protein biosynthesis > organelle machinery > plastidial ribosome > large ribosomal subunit proteome

Genes assigned to this bin (1):
- TWI60G0209
